1-deoxy-D-xylulose 5-phosphate biosynthesis in Dethiosulfovibrio peptidovorans DSM 11002

Class: Metabolic intermediate biosynthesis. Proteins placed by automatic annotation (unreviewed entries).

Sub-pathway: 1-deoxy-D-xylulose 5-phosphate from D-glyceraldehyde 3-phosphate and pyruvate
Step 1 of 1: 1-deoxy-D-xylulose-5-phosphate synthase (EC 2.2.1.7). Genes: dxs (Dpep_2150, D2Z3D2)
  D-glyceraldehyde 3-phosphate + pyruvate + H(+) = 1-deoxy-D-xylulose 5-phosphate + CO2 [RHEA:12605]
